Type VII secretion system in Methanomethylovorans hollandica DSM 15978

Genome GCF_000328665.1 (Euryarchaeota); 1 of 11 orthologous groups present.

- EccA, AAA family ATPase, includes type VII secretion system ATPase EccA (COG1223): METHO_RS03430 (WP_015324128.1, 367 aa)
Not found in this genome: EccB (COG6049), EccC (COG6062), EccE (COG6050), EspE (COG6052), EspF (COG6053), EspG (COG6054), EspH (COG6055), EspJ (COG6056), EspK (COG6057), EssA (COG6051)
